One subsystem of EMBL GEMs Lactobacillus floricola DSM 23037 JCM 16512, a genome-scale metabolic model of Lactobacillus floricola DSM 23037 JCM 16512: 5 reactions and 4 genes.
The model file names no subsystems; reactions are grouped by the subsystem or pathway that their identifiers have in BiGG, VMH, KEGG or MetaCyc, so a group may be only a fragment of its pathway.

1. Cysteine synthase  Thiosulfate, EC 2.5.1.47, 2.5.1.49, 4.2.99.8
   O-Acetyl-L-serine + Reduced thioredoxin + Thiosulfate ⇌ Acetate + L-Cysteine + H+ + Sulfite + Oxidized thioredoxin  (cytosol)

2. Cysteine desulfurase
   L-Cysteine → L-Alanine + Sulfur  (cytosol)
   Genes: WP_082618861.1

3. Alanyl aminopeptidase (cys-gly), EC 3.4.13.18
   Cys-Gly + H2O → L-Cysteine + Glycine  (cytosol)
   Genes: WP_056974154.1 or WP_082618861.1

4. Sulfate adenyltransferase, EC 2.7.7.4
   ATP + GTP + H2O + Sulfate → Adenosine 5'-phosphosulfate + GDP + Phosphate + Diphosphate  (cytosol)
   Genes: WP_056974948.1

5. O-acetyl-L-serine sulfhydrylase, EC 2.5.1.47
   O-Acetyl-L-serine + Thiosulfate → Acetate + S-Sulfo-L-cysteine  (cytosol)
   Genes: WP_056974150.1

Genes: WP_056974154.1, WP_082618861.1, WP_056974948.1, WP_056974150.1

Subsystem: Cysteine Metabolism